# Two-component system - Draconibacterium halophilum
KEGG pathway drc02020
Organism: Draconibacterium halophilum (Prokaryotes > Bacteria > Bacteroidota > Draconibacterium)
Projected from a reference pathway through KEGG orthologs, so not all of it need apply to this organism.
Only part of this genome's gene assignments is listed here.
Class: Environmental Information Processing > Signal transduction

Two-component signal transduction systems enable bacteria to sense, respond, and adapt to changes in their environment or in their intracellular state. Each two-component system consists of a sensor protein-histidine kinase (HK) and a response regulator (RR). In the prototypical two-component pathway, the sensor HK phosphorylates its own conserved His residue in response to a signal(s) in the environment. Subsequently, the phosphoryl group of HK is transferred onto a specific Asp residue on the RR. The activated RR can then effect changes in cellular physiology, often by regulating gene expression. Two-component pathways thus often enable cells to sense and respond to stimuli by inducing changes in transcription.

[Interactions and regulation (reference wiring, genes placed by orthology)]
- Orthophosphate is linked to G0Q07_03160 [phoR]/G0Q07_03205 [phoR] (relation type not given).

[Genes]
- G0Q07_11760: alkaline phosphatase [K01077; EC 3.1.3.1]
- G0Q07_13320: cellulase family glycosylhydrolase [K01179; EC 3.2.1.4]
- G0Q07_13620: cellulase family glycosylhydrolase [K01179; EC 3.2.1.4]
- G0Q07_05770: glutamine synthetase [K01915; EC 6.3.1.2]
- G0Q07_05790: glutamine synthetase [K01915; EC 6.3.1.2]
- G0Q07_05795: glutamine synthetase type III [K01915; EC 6.3.1.2]
- pstS (G0Q07_03175): phosphate ABC transporter substrate-binding protein PstS [K02040]
- dnaA (G0Q07_10400): chromosomal replication initiator protein DnaA [K02313]
- rpoN (G0Q07_03145): RNA polymerase sigma-54 factor [K03092]
- G0Q07_06605: DUF4974 domain-containing protein [K07165]
- G0Q07_03160: sensor histidine kinase [K07636; EC 2.7.13.3]
- G0Q07_03205: two-component sensor histidine kinase [K07636; EC 2.7.13.3]
- G0Q07_11875: efflux RND transporter permease subunit [K07787]
- G0Q07_11885: efflux RND transporter periplasmic adaptor subunit [K07798]
- G0Q07_10115: efflux RND transporter periplasmic adaptor subunit [K07799]
- G0Q07_09820: OFA family MFS transporter [K08177]
- G0Q07_02080: TolC family protein [K12340]
- G0Q07_02500: TolC family protein [K12340]
- G0Q07_03390: TolC family protein [K12340]
- G0Q07_03655: TolC family protein [K12340]
- G0Q07_04045: TolC family protein [K12340]
- G0Q07_04080: TolC family protein [K12340]
- G0Q07_16160: TolC family protein [K12340]
- G0Q07_19905: TolC family protein [K12340]
- ccoN (G0Q07_19225): cytochrome c oxidase cbb3-type subunit I/II [K15862; EC 7.1.1.9]
- G0Q07_06640: RNA polymerase sigma-70 factor [K23514]
